Adenosylcobalamin biosynthesis in Caldisalinibacter kiritimatiensis

Class: Cofactor biosynthesis. Proteins placed by automatic annotation (unreviewed entries).

Sub-pathway: adenosylcobalamin from cob(II)yrinate a,c-diamide
Step 5 of 7: adenosylcobinamide-phosphate guanylyltransferase (EC 2.7.7.62); adenosylcobinamide kinase (EC 2.7.1.156). Genes: L21TH_1560 (R1AUS2)
  adenosylcob(III)inamide phosphate + GTP + H(+) = adenosylcob(III)inamide-GDP + diphosphate [RHEA:22712]
  adenosylcob(III)inamide + ATP = adenosylcob(III)inamide phosphate + ADP + H(+) [RHEA:15769]
  adenosylcob(III)inamide + GTP = adenosylcob(III)inamide phosphate + GDP + H(+) [RHEA:15765]
Step 7 of 7: adenosylcobinamide-GDP ribazoletransferase (EC 2.7.8.26). Genes: cobS (L21TH_1561, R1ATD9)
  alpha-ribazole + adenosylcob(III)inamide-GDP = adenosylcob(III)alamin + GMP + H(+) [RHEA:16049]
  alpha-ribazole 5'-phosphate + adenosylcob(III)inamide-GDP = adenosylcob(III)alamin 5'-phosphate + GMP + H(+) [RHEA:23560]

Not placed at a step:
Other members. Genes: cobD (L21TH_1197, R1CEL8), cobQ (L21TH_1198, R1CPY6)
